Cysteine biosynthesis in Salidesulfovibrio onnuriiensis IOR2

Genome GCF_008001235.1 (Thermodesulfobacteriota); 5 of 8 orthologous groups present.

- MET3, Sulfate adenylyltransferase small subunit (COG2046; EC 2.7.7.4): FGL65_RS05430 (WP_147820037.1, 427 aa)
  sulfate + ATP + H(+) = adenosine 5'-phosphosulfate + diphosphate
- CysC, Adenylylsulfate kinase (COG0529; EC 2.7.1.25): FGL65_RS00495 (WP_147818816.1, 200 aa), FGL65_RS11345 (WP_250645470.1, 171 aa)
  adenosine 5'-phosphosulfate + ATP = 3'-phosphoadenylyl sulfate + ADP + H(+)
- CysH, Phosphoadenylyl sulfate (PAPS) reductase (COG0175; EC 1.8.4.8): FGL65_RS16455 (WP_147822342.1, 223 aa)
  [thioredoxin]-disulfide + sulfite + adenosine 3',5'-bisphosphate + 2 H(+) = [thioredoxin]-dithiol + 3'-phosphoadenylyl sulfate
- CysE, Serine acetyltransferase (COG1045; EC 2.3.1.30): FGL65_RS12485 (WP_147821510.1, 304 aa)
  L-serine + acetyl-CoA = O-acetyl-L-serine + CoA
- CysK, Cysteine synthase (COG0031; EC 2.5.1.47): FGL65_RS05875 (WP_147820120.1, 484 aa), FGL65_RS08710 (WP_147820830.1, 759 aa), FGL65_RS12480 (WP_147821509.1, 307 aa)
  O-acetyl-L-serine + hydrogen sulfide = L-cysteine + acetate
Not found in this genome: CysN (COG2895), CysJ (COG0369), CysI (COG0155)
